Protein neddylation in Achlya hypogyna

Class: Protein modification. Proteins placed by automatic annotation (unreviewed entries).

Other members. Genes: ACHHYP_17155 (A0A1V9Y4Z1), ACHHYP_18025 (A0A1V9ZIN1)
